A KEGG organism pathway
Organism: Buteo buteo (common buzzard) (Eukaryotes > Animals > Birds > Accipitriformes)
Derived from the reference map by orthology, which does not show that the pathway is active here.
Only part of this genome's gene assignments is listed here.

[Genes]
IDE (142030244): insulysin [K01408; EC 3.4.24.56]
TNFRSF14 (142030811): tumor necrosis factor receptor superfamily member 14 [K05152]
NECTIN1 (142034206): poliovirus receptor-related protein 1 [K06081]
ITGA5 (142041018): integrin alpha-5 isoform X1 [K06484]
ITGB3 (142034640): integrin beta-3 isoform X1 [K06493]
IGF2R (142034557): cation-independent mannose-6-phosphate receptor [K06564]

The pathway described above: Virion - Herpesvirus - Buteo buteo (common buzzard)
KEGG pathway bbut03266
Class: Genetic Information Processing > Information processing in viruses
